Organism: Pelotomaculum schinkii. Proteins placed by automatic annotation (unreviewed entries).

Member: ribonucleoside-diphosphate reductase (EC 1.17.4.1). Genes: nrdZ (Psch_04143, A0A4Y7R6N5)
  a 2'-deoxyribonucleoside 5'-diphosphate + [thioredoxin]-disulfide + H2O = a ribonucleoside 5'-diphosphate + [thioredoxin]-dithiol [RHEA:23252]

Pathway: DNA replication (genetic information processing) in Pelotomaculum schinkii.
